Organism: Candidatus Electronema aureum. Proteins placed by automatic annotation (unreviewed entries).

Member: 3-deoxy-8-phosphooctulonate synthase (EC 2.5.1.55). Genes: kdsA (CDV28_1218, A0A521G0T2)
  D-arabinose 5-phosphate + phosphoenolpyruvate + H2O = 3-deoxy-alpha-D-manno-2-octulosonate-8-phosphate + phosphate [RHEA:14053]

Pathway: lipopolysaccharide biosynthesis (bacterial outer membrane biogenesis) in Candidatus Electronema aureum.
